Organism: Aegilops tauschii
Source: MapMan bin assignment (PLAZA 5.0)

Genes assigned to this bin (1):
- AET2Gv20748800

MapMan bin: RNA processing > pre-mRNA splicing > U1/U2/U4/U5-associated Sm accessory ribonucleoprotein complex > component Sm-D1
Identifier: 16.2.2.2
Parent bin: RNA processing > pre-mRNA splicing > U1/U2/U4/U5-associated Sm accessory ribonucleoprotein complex
